Organism: Vanilla planifolia
Source: MapMan bin assignment (PLAZA 5.0)

Genes assigned to this bin (2):
- HPP92_014785
- HPP92_028097

MapMan bin: Photosynthesis > photophosphorylation > photosystem II > assembly > assembly factor (HCF106)
Identifier: 1.1.1.3.4
Parent bin: Photosynthesis > photophosphorylation > photosystem II > assembly
